Pathway: Naphthalene degradation - Vibrio alginolyticus
KEGG pathway vag00626
Organism: Vibrio alginolyticus (Prokaryotes > Bacteria > other Gammaproteobacteria > Vibrio)
The steps and any description are KEGG's general ones. This genome's genes are matched to them by orthology.
Class: Metabolism > Xenobiotics biodegradation and metabolism

[Reactions]
* 1-Hydroxymethylnaphthalene => 1-Naphthaldehyde. 1-Hydroxymethylnaphthalene + NAD+ <=> 1-Naphthaldehyde + NADH + H+ (R06917, EC 1.1.1.1). Catalysed by S-(hydroxymethyl)glutathione dehydrogenase / alcohol dehydrogenase: N646_3525; acetaldehyde dehydrogenase / alcohol dehydrogenase: N646_1240; alcohol dehydrogenase: N646_4592.
* (2-Naphthyl)methanol => 2-Naphthaldehyde. (2-Naphthyl)methanol + NAD+ <=> 2-Naphthaldehyde + NADH + H+ (R06927, EC 1.1.1.1). Catalysed by S-(hydroxymethyl)glutathione dehydrogenase / alcohol dehydrogenase: N646_3525; acetaldehyde dehydrogenase / alcohol dehydrogenase: N646_1240; alcohol dehydrogenase: N646_4592.
